Pathway: Fc gamma R-mediated phagocytosis - Odocoileus virginianus (white-tailed deer)
KEGG pathway ovr04666
Organism: Odocoileus virginianus (white-tailed deer) (Eukaryotes > Animals > Mammals > Artiodactyla)
Projected from a reference pathway through KEGG orthologs, so not all of it need apply to this organism.
Class: Organismal Systems > Immune system

Interactions and regulation (reference wiring, genes placed by orthology)
- PTPRC activates HCK/LYN by dephosphorylation.
- HCK/LYN activates FCGR1A, FCGR2A, 110125746 [FCGR3] and GAB2 by phosphorylation.
- GAB2 binds PIK3CA group (PIK3CA, PIK3CD, PIK3R3, PIK3R2, PIK3R1).
- PIK3CA group activates PLCG1/PLCG2 by binding.
- PIK3CA group indirectly activates the complex of DNM2 + AMPH/BIN1.
- PIK3CA group activates Phosphatidylinositol-3,4,5-trisphosphate.
- Phosphatidylinositol-3,4,5-trisphosphate binds PLCG1/PLCG2.
- Phosphatidylinositol-3,4,5-trisphosphate activates PLD1/PLD2 and AKT1/AKT3/AKT2.
- Phosphatidylinositol-3,4,5-trisphosphate indirectly activates MYO10.
- AKT1/AKT3/AKT2 activates RPS6KB2/RPS6KB1.
- PLCG1/PLCG2 activates D-myo-Inositol 1,4,5-trisphosphate and Diacylglycerol.
- Diacylglycerol activates PRKCD/PRKCE.
- PRKCD/PRKCE inhibits MARCKS/MARCKSL1 by phosphorylation.
- PRKCD/PRKCE activates RAF1 and PLA2G6.
- RAF1 activates MAP2K1 by phosphorylation.
- MAP2K1 activates MAPK3/MAPK1/110134021 [ERK] by phosphorylation.
- MAPK3/MAPK1/110134021 [ERK] activates PLA2G4A group (PLA2G4A, PLA2G4F, PLA2G4E, PLA2G4D, PLA2G4B).
- PLA2G4A group activates Arachidonate.
- PLA2G6 activates Arachidonate.
- PLD1/PLD2 activates SPHK2/SPHK1.
- PLD1/PLD2 activates Phosphatidate.
- Phosphatidate activates PIP5K1A group (PIP5K1A, PIP5K1C, PIP5K1B, 139029677 [PIP5K]) and PLPP1/PLPP2/PLPP3.
- PLPP1/PLPP2/PLPP3 activates Diacylglycerol.
- PIP5K1A group activates 1-Phosphatidyl-D-myo-inositol 4,5-bisphosphate.
- 1-Phosphatidyl-D-myo-inositol 4,5-bisphosphate binds SCIN/GSN (indirect effect).
- 1-Phosphatidyl-D-myo-inositol 4,5-bisphosphate activates WAS.
- WAS activates ACTR2 group (ACTR2, ACTR3, ACTR3B, ARPC5L, ARPC5, ARPC4, ARPC3, ARPC1A, ARPC1B, ARPC2).
- SPHK2/SPHK1 activates Sphingosine 1-phosphate.
- 110125746 [FCGR3] binds SYK.
- 110125746 [FCGR3] binds CRKL/CRK (indirect effect).
- SYK activates PIK3CA group and PLCG1/PLCG2 by phosphorylation.
- SYK indirectly activates PLD1/PLD2, ARF6 and VAV3/VAV2/VAV1.
- ARF6 activates PLD1/PLD2 and PIP5K1A group.
- VAV3/VAV2/VAV1 activates RAC1/RAC2.
- VAV3/VAV2/VAV1 indirectly activates CDC42.
- CDC42 activates the complex of WAS + VASP.
- RAC1/RAC2 activates PIP5K1A group and PAK1.
- RAC1/RAC2 indirectly activates WASF1/WASF2/WASF3 and ARF6.
- WASF1/WASF2/WASF3 activates ACTR2 group.
- PAK1 activates LIMK1/LIMK2 by phosphorylation.
- LIMK1/LIMK2 inhibits CFL2/CFL1 by phosphorylation.
- CRKL/CRK activates DOCK1 by binding.
- DOCK1 activates RAC1/RAC2.
- FCGR2A binds SYK.
- FCGR2A binds CRKL/CRK (indirect effect).
- FCGR1A binds SYK.
- FCGR1A binds CRKL/CRK (indirect effect).
- FCGR2B binds INPP5D/INPPL1.
- LAT binds PIK3CA group.
- Calcium cation activates PRKCA/PRKCB/PRKCG and SCIN/GSN.
- PRKCA/PRKCB/PRKCG activates PLA2G6 and NCF1.
- ASAP3/ASAP1/ASAP2 activates ARF6.

Genes
- PIP5K1A (110125376): 1-phosphatidylinositol-4-phosphate 5-kinase [K00889; EC 2.7.1.68]
- PIP5K1C (110138354): 1-phosphatidylinositol-4-phosphate 5-kinase [K00889; EC 2.7.1.68]
- PIP5K1B (110149476): 1-phosphatidylinositol-4-phosphate 5-kinase [K00889; EC 2.7.1.68]
- 139029677: 1-phosphatidylinositol-4-phosphate 5-kinase [K00889; EC 2.7.1.68]
- PIK3CA (110128409): phosphatidylinositol-4,5-bisphosphate 3-kinase catalytic subunit alpha/beta/delta [K00922; EC 2.7.1.153]
- PIK3CD (110133401): phosphatidylinositol-4,5-bisphosphate 3-kinase catalytic subunit alpha/beta/delta [K00922; EC 2.7.1.153]
- PLPP1 (110136995): phospholipid phosphatase [K01080; EC 3.1.3.4, 3.1.3.113, 3.1.3.114, 3.1.3.115]
- PLPP2 (110142288): phospholipid phosphatase [K01080; EC 3.1.3.4, 3.1.3.113, 3.1.3.114, 3.1.3.115]
- PLPP3 (110144216): phospholipid phosphatase [K01080; EC 3.1.3.4, 3.1.3.113, 3.1.3.114, 3.1.3.115]
- PLD1 (110127741): phospholipase D1/2 [K01115; EC 3.1.4.4]
- PLD2 (110150163): phospholipase D1/2 [K01115; EC 3.1.4.4]
- PLCG1 (110122277): phosphatidylinositol phospholipase C, gamma-1 [K01116; EC 3.1.4.11]
- PIK3R3 (110127085): phosphoinositide-3-kinase regulatory subunit alpha/beta/delta [K02649]
- PIK3R2 (110131686): phosphoinositide-3-kinase regulatory subunit alpha/beta/delta [K02649]
- PIK3R1 (110151992): phosphoinositide-3-kinase regulatory subunit alpha/beta/delta [K02649]
- PRKCA (110126191): classical protein kinase C alpha type [K02677; EC 2.7.11.13]
- INPP5D (110137504): phosphatidylinositol-3,4,5-trisphosphate 5-phosphatase 1 [K03084; EC 3.1.3.86]
- RAF1 (110124147): RAF proto-oncogene serine/threonine-protein kinase [K04366; EC 2.7.11.1]
- MAP2K1 (110126920): mitogen-activated protein kinase kinase 1 [K04368; EC 2.7.12.2]
- MAPK3 (110131754): mitogen-activated protein kinase 1/3 [K04371; EC 2.7.11.24]
- 110134021: mitogen-activated protein kinase 1/3 [K04371; EC 2.7.11.24]
- MAPK1 (110147721): mitogen-activated protein kinase 1/3 [K04371; EC 2.7.11.24]
- RAC1 (110144425): Ras-related C3 botulinum toxin substrate 1 [K04392]
- CDC42 (110125481): cell division control protein 42 [K04393]
- PAK1 (110151733): p21-activated kinase 1 [K04409; EC 2.7.11.1]
- CRKL (110143732): C-crk adapter molecule crk [K04438]
- CRK (110147986): C-crk adapter molecule crk [K04438]
- AKT1 (110139687): RAC serine/threonine-protein kinase [K04456; EC 2.7.11.1]
- AKT3 (110144907): RAC serine/threonine-protein kinase [K04456; EC 2.7.11.1]
- AKT2 (110150104): RAC serine/threonine-protein kinase [K04456; EC 2.7.11.1]
- RPS6KB2 (110133656): ribosomal protein S6 kinase beta [K04688; EC 2.7.11.1]
- RPS6KB1 (110147287): ribosomal protein S6 kinase beta [K04688; EC 2.7.11.1]
- SPHK2 (110133810): sphingosine kinase [K04718; EC 2.7.1.91]
- SPHK1 (110152088): sphingosine kinase [K04718; EC 2.7.1.91]
- VAV3 (110122172): guanine nucleotide exchange factor VAV [K05730]
- VAV2 (110149892): guanine nucleotide exchange factor VAV [K05730]
- VAV1 (110152977): guanine nucleotide exchange factor VAV [K05730]
- LIMK1 (110139197): LIM domain kinase 1 [K05743; EC 2.7.11.1]
- LIMK2 (110123576): LIM domain kinase 2 [K05744; EC 2.7.11.1]
- WAS (110142144): Wiskott-Aldrich syndrome protein [K05747]
- WASF2 (110147577): WAS protein family, member 2 [K05748]
- WASF1 (110141206): WAS protein family, member 1 [K05753]
- ARPC5L (110125290): actin related protein 2/3 complex, subunit 5 [K05754]
- ARPC5 (110140189): actin related protein 2/3 complex, subunit 5 [K05754]
- ARPC4 (110133506): actin related protein 2/3 complex, subunit 4 [K05755]
- ARPC3 (110130505): actin related protein 2/3 complex, subunit 3 [K05756]
- ARPC1A (110141645): actin related protein 2/3 complex, subunit 1A/1B [K05757]
- ARPC1B (110141646): actin related protein 2/3 complex, subunit 1A/1B [K05757]
- ARPC2 (110121638): actin related protein 2/3 complex, subunit 2 [K05758]
- CFL2 (110122869): cofilin [K05765]
- CFL1 (110145942): cofilin [K05765]
- SCIN (110124673): gelsolin [K05768]
- GSN (110137327): gelsolin [K05768]
- LYN (110141810): tyrosine-protein kinase Lyn [K05854; EC 2.7.10.2]
- SYK (110137803): spleen tyrosine kinase [K05855; EC 2.7.10.2]
- PLCG2 (110150980): phosphatidylinositol phospholipase C, gamma-2 [K05859; EC 3.1.4.11]
- PRKCD (110125326): novel protein kinase C delta type [K06068; EC 2.7.11.13]
- WASF3 (110143382): WAS protein family, member 3 [K06083]
- VASP (110139933): vasodilator-stimulated phosphoprotein [K06274]
- 110125746: low affinity immunoglobulin gamma Fc region receptor III-A-like isoform X2 [K06463]
- FCGR2A (110125757): (RefSeq) low affinity immunoglobulin gamma Fc region receptor II-a [K06472]
- PTPRC (110148130): (RefSeq) receptor-type tyrosine-protein phosphatase C isoform X2 [K06478; EC 3.1.3.48]
- FCGR1A (110141138): (RefSeq) LOW QUALITY PROTEIN: high affinity immunoglobulin gamma Fc receptor I [K06498]
- LAT (110152731): linker for activation of T cells family member 1 [K07362]
- RAC2 (110128766): Ras-related C3 botulinum toxin substrate 2 [K07860]
- ARF6 (110148502): ADP-ribosylation factor 6 [K07941]
- NCF1 (110138135): neutrophil cytosolic factor 1 [K08011]
- GAB2 (110151749): GRB2-associated-binding protein 2 [K08091]
- HCK (110152405): hemopoietic cell kinase [K08893; EC 2.7.10.2]
- ASAP3 (110125503): Arf-GAP with SH3 domain, ANK repeat and PH domain-containing protein [K12488]
- ASAP1 (110125870): Arf-GAP with SH3 domain, ANK repeat and PH domain-containing protein [K12488]
- ASAP2 (110149569): Arf-GAP with SH3 domain, ANK repeat and PH domain-containing protein [K12488]
- MYO10 (110133691): myosin X [K12559]
- FCGR2B (110125749): (RefSeq) low affinity immunoglobulin gamma Fc region receptor II-b isoform X1 [K12560]
- MARCKS (110137763): myristoylated alanine-rich C-kinase substrate [K12561]
- AMPH (110136445): amphiphysin [K12562]
- BIN1 (110137693): amphiphysin [K12562]
- MARCKSL1 (110138782): MARCKS-related protein [K13536]
- DOCK1 (110132051): dedicator of cytokinesis protein 1 [K13708]
- INPPL1 (110139460): phosphatidylinositol-3,4,5-trisphosphate 5-phosphatase 2 [K15909; EC 3.1.3.86]
- PLA2G4A (110140707): cytosolic phospholipase A2 [K16342; EC 3.1.1.4]
- PLA2G4F (110146115): cytosolic phospholipase A2 [K16342; EC 3.1.1.4]
- PLA2G4E (110146118): cytosolic phospholipase A2 [K16342; EC 3.1.1.4]
- PLA2G4D (110146123): cytosolic phospholipase A2 [K16342; EC 3.1.1.4]
- PLA2G4B (110146125): cytosolic phospholipase A2 [K16342; EC 3.1.1.4]
- PLA2G6 (110138952): calcium-independent phospholipase A2 [K16343; EC 3.1.1.4]
- ACTR2 (110152457): actin-related protein 2 [K17260]
- PRKCE (110135797): novel protein kinase C epsilon type [K18050; EC 2.7.11.13]
- ACTR3 (110145218): actin-related protein 3 [K18584]
- ACTR3B (110148050): actin-related protein 3 [K18584]
- PRKCB (110128474): classical protein kinase C beta type [K19662; EC 2.7.11.13]
- PRKCG (110145265): classical protein kinase C gamma type [K19663; EC 2.7.11.13]
- DNM2 (110142937): dynamin 2 [K23484; EC 3.6.5.5]
